Iron-sulfur cluster biosynthesis in Vitreoscilla filiformis

Class: Cofactor biosynthesis. Proteins placed by automatic annotation (unreviewed entries).

Member: cysteine desulfurase (EC 2.8.1.7). Genes: iscS (VITFI_CDS1629, A0A221KEY5), iscS (VITFI_CDS1936, A0A221KF98)
  (sulfur carrier)-H + L-cysteine = (sulfur carrier)-SH + L-alanine [RHEA:43892]
